Coenzyme A biosynthesis in Winogradskyella psychrotolerans RS-3

Class: Cofactor biosynthesis. Proteins placed by automatic annotation (unreviewed entries).

Sub-pathway: CoA from (R)-pantothenate
Step 1 of 5: pantothenate kinase (EC 2.7.1.33). Genes: coaX (ADIWIN_0203, S7X6Z5)
  (R)-pantothenate + ATP = (R)-4'-phosphopantothenate + ADP + H(+) [RHEA:16373]
Step 4 of 5: pantetheine-phosphate adenylyltransferase (EC 2.7.7.3). Genes: coaD (ADIWIN_0041, S7X7B3)
  (R)-4'-phosphopantetheine + ATP + H(+) = 3'-dephospho-CoA + diphosphate [RHEA:19801]
Step 5 of 5: dephospho-CoA kinase (EC 2.7.1.24). Genes: coaE (ADIWIN_3484, S7X3E6)
  3'-dephospho-CoA + ATP = ADP + CoA + H(+) [RHEA:18245]
